MapMan bin: Cytoskeleton organisation > microtubular network > microtubule Tubulin heterodimer formation > gamma-Tubulin Ring Complex (gamma-TuRC) > component GCP5
Species: Sorghum bicolor
Database: MapMan bin assignment (PLAZA 5.0)
Identifier: 20.1.2.1.5
Parent bin: Cytoskeleton organisation > microtubular network > microtubule Tubulin heterodimer formation > gamma-Tubulin Ring Complex (gamma-TuRC)

Genes assigned to this bin (1):
- LOC110433081 (gamma-tubulin complex component 5)
